EMBL GEMs Pseudanabaena biceps PCC 7429: Fatty acid activation
Organism: Pseudanabaena biceps PCC 7429
3 reactions and 1 gene.
The model file names no subsystems; reactions are grouped by the subsystem or pathway that their identifiers have in BiGG, VMH, KEGG or MetaCyc, so a group may be only a fragment of its pathway.

1. Fatty acid  CoA ligase  hexadecanoate, EC 6.2.1.3
   ATP + Coenzyme A + Hexadecanoate (n-C16:0) → AMP + Palmitoyl-CoA (n-C16:0CoA) + Diphosphate  (cytosol)
   Genes: WP_009629377.1

2. Fatty acid  CoA ligase  hexadecenoate
   ATP + Coenzyme A + Hexadecenoate (n-C16:1) → AMP + Hexadecenoyl-CoA (n-C16:1CoA) + Diphosphate  (cytosol)
   Genes: WP_009629377.1

3. Fatty acid  CoA ligase  octadecenoate
   ATP + Coenzyme A + Octadecenoate (n-C18:1) → AMP + Octadecenoyl-CoA (n-C18:1CoA) + Diphosphate  (cytosol)
   Genes: WP_009629377.1